106648.100 (emmamglass/ProbioticsAndWomensHealth): Primary bile acid biosynthesis
Organism: Acinetobacter bereziniae
10 reactions and 5 genes.
The model file names no subsystems; reactions are grouped by the subsystem or pathway that their identifiers have in BiGG, VMH, KEGG or MetaCyc, so a group may be only a fragment of its pathway.
Identifiers like pcay:FRD00_09620 are KEGG genes, often of other species, which seem to stand in for this genome's matching genes.

1. 3Alpha,7Alpha,24-Trihydroxy-5Beta-Cholestanoyl-Coa Hydro-Lyase [3Alpha,7Alpha-Dihydroxy-5Beta-Cholest-24-Enoyl-Coa-Forming] (rxn03286_c), EC 4.2.1.107
   3alpha,7alpha-Dihydroxy-5beta-cholest-24-enoyl-CoA + H2O <=> 3alpha,7alpha,24-Trihydroxy-5beta-cholestanoyl-CoA  (cytosol)
   Genes: pcay:FRD00_09620

2. (24R,25R)-3alpha,7alpha,12alpha,24-tetrahydroxy-5beta-cholestanoyl-CoA hydro-lyase (rxn15496_c), EC 4.2.1.107
   (24R,25R)-3alpha,7alpha,12alpha,24-Tetrahydroxy-5beta-cholestan-26- oyl-CoA <=> 3alpha,7alpha,12alpha-Trihydroxy-5beta-cholest-24-enoyl-CoA + H2O  (cytosol)
   Genes: pcay:FRD00_09620

3. 3alpha,7alpha,12alpha,24-tetrahydroxy-5beta-cholestanoyl-CoA:NAD+ oxidoreductase (rxn15495_c), EC 1.1.1.35
   NAD + (24R,25R)-3alpha,7alpha,12alpha,24-Tetrahydroxy-5beta-cholestan-26- oyl-CoA <=> 3alpha,7alpha,12alpha-Trihydroxy-5beta-24-oxocholestanoyl-CoA + NADH + H+  (cytosol)
   Genes: pcay:FRD00_09620

4. Sterol Carrier Protein-Chi (rxn17468_c), EC 2.3.1.176
   CoA + 3alpha,7alpha,12alpha-Trihydroxy-5beta-24-oxocholestanoyl-CoA <=> Choloyl-CoA + Propionyl-CoA  (cytosol)
   Genes: aber:BSR55_14020

5. 3alpha,7alpha-dihydroxy-5beta-cholestanoyl-CoA 25-epimerase (rxn14274_c), EC 5.1.99.4
   (25R)-3alpha,7alpha-Dihydroxy-5beta-cholestanoyl-CoA <=> (25S)-3alpha,7alpha-Dihydroxy-5beta-cholestanoyl-CoA  (cytosol)
   Genes: awu:BEN71_15415 or rmr:Rmar_2199

6. 3alpha,7alpha,12alpha-trihydroxy-5beta-cholestan-26-oyl-CoA25-epimerase (rxn14311_c), EC 5.1.99.4
   (25R)-3alpha,7alpha,12alpha-Trihydroxy-5beta-cholestan-26-oyl-CoA <=> (25S)-3alpha,7alpha,12alpha-Trihydroxy-5beta-cholestan-26-oyl-CoA  (cytosol)
   Genes: awu:BEN71_15415 or rmr:Rmar_2199

7. Glycochenodeoxycholate amidohydrolase (rxn02795_c), EC 3.5.1.24
   Glycochenodeoxycholate + H2O <=> Chenodiol + Glycine  (cytosol)
   Genes: mmed:Mame_02196

8. Glycocholate amidohydrolase (rxn04068_c), EC 3.5.1.24
   Glycocholate + H2O <=> Cholate + Glycine  (cytosol)
   Genes: mmed:Mame_02196

9. Taurocholate amidohydrolase (rxn02015_c), EC 3.5.1.24
   Taurocholate + H2O <=> Taurine + Cholate  (cytosol)
   Genes: mmed:Mame_02196

10. chenodeoxycholoyltaurine amidohydrolase (rxn02796_c), EC 3.5.1.24, 3.5.1.74
   Taurochenodeoxycholate + H2O <=> Taurine + Chenodiol  (cytosol)
   Genes: mmed:Mame_02196

Genes: pcay:FRD00_09620, aber:BSR55_14020, awu:BEN71_15415, rmr:Rmar_2199, mmed:Mame_02196